Organism: Lonepinella koalarum. Proteins placed by automatic annotation (unreviewed entries).

Sub-pathway: 7,8-diaminononanoate from 8-amino-7-oxononanoate (SAM route)
Step 1 of 1: adenosylmethionine--8-amino-7-oxononanoate transaminase (EC 2.6.1.62). Genes: bioA (EV692_1087, A0A4R1KZB1)
  (8S)-8-amino-7-oxononanoate + S-adenosyl-L-methionine = S-adenosyl-4-methylsulfanyl-2-oxobutanoate + (7R,8S)-7,8-diammoniononanoate [RHEA:16861]

Sub-pathway: biotin from 7,8-diaminononanoate
Step 1 of 2: dethiobiotin synthase (EC 6.3.3.3). Genes: bioD (EV692_1957, A0A4R1KT46)
  (7R,8S)-7,8-diammoniononanoate + CO2 + ATP = (4R,5S)-dethiobiotin + ADP + phosphate + 3 H(+) [RHEA:15805]
Step 1 of 2: dethiobiotin synthase (EC 6.3.3.3). Genes: bioD (EV692_1086, A0A4R1KX08)
  (7R,8S)-7,8-diammoniononanoate + CO2 + ATP = (4R,5S)-dethiobiotin + ADP + phosphate + 3 H(+) [RHEA:15805]
  (7R,8S)-8-amino-7-(carboxyamino)nonanoate + ATP = (4R,5S)-dethiobiotin + ADP + phosphate + H(+) [RHEA:63684]
Step 2 of 2: biotin synthase (EC 2.8.1.6). Genes: bioB (EV692_1764, A0A4R1KUT8)
  (4R,5S)-dethiobiotin + (sulfur carrier)-SH + 2 reduced [2Fe-2S]-[ferredoxin] + 2 S-adenosyl-L-methionine = (sulfur carrier)-H + biotin + 2 5'-deoxyadenosine + 2 L-methionine + 2 oxidized [2Fe-2S]-[ferredoxin] [RHEA:22060]

Pathway: biotin biosynthesis (cofactor biosynthesis) in Lonepinella koalarum.
